# Nitrogen metabolism - Cellulomonas shaoxiangyii
KEGG pathway celz00910
Organism: Cellulomonas shaoxiangyii (Prokaryotes > Bacteria > Actinomycetota > Cellulomonas)
Projected from a reference pathway through KEGG orthologs, so not all of it need apply to this organism.
Class: Metabolism > Energy metabolism

[Reactions]
  Nitrite => Ammonia. Ammonia + 3 NAD+ + 2 H2O <=> Nitrite + 3 NADH + 3 H+ (R00787, EC 1.7.1.15). Catalysed by nitrite reductase (NADH) large subunit: nirB (E5225_09350); nitrite reductase (NADH) small subunit: nirD (E5225_09345).
  Ammonia => L-Glutamine. ATP + L-Glutamate + Ammonia <=> ADP + Orthophosphate + L-Glutamine (R00253, EC 6.3.1.2). Catalysed by glutamine synthetase: E5225_07170, glnA (E5225_07190).
  L-Glutamate <=> Ammonia. L-Glutamate + NAD+ + H2O <=> 2-Oxoglutarate + Ammonia + NADH + H+ (R00243, EC 1.4.1.3). Catalysed by glutamate dehydrogenase (NAD(P)+): E5225_05615.
  L-Glutamate <=> Ammonia. L-Glutamate + NADP+ + H2O <=> 2-Oxoglutarate + Ammonia + NADPH + H+ (R00248, EC 1.4.1.13, 1.4.1.3, 1.4.1.4). Catalysed by glutamate dehydrogenase (NAD(P)+): E5225_05615; glutamate dehydrogenase (NADP+): E5225_08290; glutamate synthase (NADPH) large chain: gltB (E5225_07790); glutamate synthase (NADPH) small chain: E5225_07795.
  L-Glutamine => L-Glutamate. 2 L-Glutamate + NADP+ <=> L-Glutamine + 2-Oxoglutarate + NADPH + H+ (R00114, EC 1.4.1.13). Catalysed by glutamate synthase (NADPH) large chain: gltB; glutamate synthase (NADPH) small chain: E5225_07795.
  CO2 => HCO3-. HCO3- + H+ <=> CO2 + H2O (R10092, EC 4.2.1.1). Catalysed by carbonic anhydrase: E5225_13180.

[Other genes on the map]
  E5225_09365: NarK/NasA family nitrate transporter [K02575]
